Organism: Hymenobacter aquaticus. Proteins placed by automatic annotation (unreviewed entries).

Member: anhydro-N-acetylmuramic acid kinase (EC 2.7.1.170). Genes: anmK (E5K00_16895, A0A4Z0PWT5)
  1,6-anhydro-N-acetyl-beta-muramate + ATP + H2O = N-acetyl-D-muramate 6-phosphate + ADP + H(+) [RHEA:24952]

Pathway: peptidoglycan recycling (cell wall biogenesis) in Hymenobacter aquaticus.
